Protein neddylation in Ceraceosorus guamensis

Class: Protein modification. Proteins placed by automatic annotation (unreviewed entries).

Other members. Genes: IE81DRAFT_323734 (A0A316W3T0), IE81DRAFT_288928 (A0A316W6H4)
